A KEGG organism pathway
Organism: Cytobacillus kochii (Prokaryotes > Bacteria > Bacilli > Cytobacillus)
Genes are placed on KEGG's reference pathway by orthology. The organism may not use every step.

Reactions
UDP-alpha-D-galactose <=> UDP-glucose. UDP-glucose <=> UDP-alpha-D-galactose (R00291, EC 5.1.3.2). Catalysed by UDP-glucose 4-epimerase: galE (CKF48_15195), CKF48_22485.
D-Tagatose 6-phosphate <=> D-Tagatose 1,6-bisphosphate. D-Tagatose 6-phosphate + ATP <=> D-Tagatose 1,6-bisphosphate + ADP (R03236, EC 2.7.1.11). Catalysed by 6-phosphofructokinase 1: pfkA (CKF48_16455).
D-Tagatose 6-phosphate <=> D-Tagatose 1,6-bisphosphate. CTP + D-Tagatose 6-phosphate <=> CDP + D-Tagatose 1,6-bisphosphate (R03237, EC 2.7.1.11). Catalysed by 6-phosphofructokinase 1: pfkA.
D-Tagatose 6-phosphate <=> D-Tagatose 1,6-bisphosphate. UTP + D-Tagatose 6-phosphate <=> UDP + D-Tagatose 1,6-bisphosphate (R03238, EC 2.7.1.11). Catalysed by 6-phosphofructokinase 1: pfkA.
D-Tagatose 6-phosphate <=> D-Tagatose 1,6-bisphosphate. ITP + D-Tagatose 6-phosphate <=> IDP + D-Tagatose 1,6-bisphosphate (R03239, EC 2.7.1.11). Catalysed by 6-phosphofructokinase 1: pfkA.
Galactitol => Galactitol 1-phosphate. Galactitol + Protein N(pi)-phospho-L-histidine <=> Galactitol 1-phosphate + Protein histidine (R05570, EC 2.7.1.200). Catalysed by galactitol PTS system EIIC component: CKF48_12965.
alpha-D-Glucose <=> alpha-D-Glucose 6-phosphate. ATP + alpha-D-Glucose <=> ADP + alpha-D-Glucose 6-phosphate (R01786, EC 2.7.1.2). Catalysed by glucokinase: CKF48_17925.
Sucrose => D-Glucose + D-Fructose. Sucrose + H2O <=> D-Fructose + D-Glucose (R00801, EC 3.2.1.20). Catalysed by alpha-glucosidase: CKF48_11600.
D-Glucose 1-phosphate <=> UDP-glucose. UTP + D-Glucose 1-phosphate <=> Diphosphate + UDP-glucose (R00289, EC 2.7.7.9). Catalysed by UTP--glucose-1-phosphate uridylyltransferase: CKF48_03640, galU (CKF48_13400), galU (CKF48_15165).
D-Glucose 1-phosphate <=> alpha-D-Glucose 6-phosphate (R00959, EC 5.4.2.2). Catalysed by phosphoglucomutase: CKF48_02910.

Name of this pathway: Galactose metabolism - Cytobacillus kochii
KEGG pathway bko00052
Class: Metabolism > Carbohydrate metabolism
